Organism: Pseudomonas deceptionensis. Proteins placed by automatic annotation (unreviewed entries).

Sub-pathway: 2-hydroxy-3-oxobutyl phosphate from D-ribulose 5-phosphate
Step 1 of 1: 3,4-dihydroxy-2-butanone-4-phosphate synthase (EC 4.1.99.12). Genes: ribB (SAMN04489800_1394, A0A0J6GB85)
  D-ribulose 5-phosphate = (2S)-2-hydroxy-3-oxobutyl phosphate + formate + H(+) [RHEA:18457]

Sub-pathway: 5-amino-6-(D-ribitylamino)uracil from GTP
Step 1 of 4: GTP cyclohydrolase II (EC 3.5.4.25). Genes: ribA (SAMN04489800_1398, A0A0J6GBS6)
  GTP + 4 H2O = 2,5-diamino-6-hydroxy-4-(5-phosphoribosylamino)-pyrimidine + formate + 2 phosphate + 3 H(+) [RHEA:23704]
Step 2 of 4: diaminohydroxyphosphoribosylaminopyrimidine deaminase (EC 3.5.4.26); 5-amino-6-(5-phosphoribosylamino)uracil reductase (EC 1.1.1.193). Genes: SAMN04489800_1392 (A0A0J6GI31)
  2,5-diamino-6-hydroxy-4-(5-phosphoribosylamino)-pyrimidine + H2O + H(+) = 5-amino-6-(5-phospho-D-ribosylamino)uracil + NH4(+) [RHEA:21868]
  5-amino-6-(5-phospho-D-ribitylamino)uracil + NADP(+) = 5-amino-6-(5-phospho-D-ribosylamino)uracil + NADPH + H(+) [RHEA:17845]

Sub-pathway: riboflavin from 2-hydroxy-3-oxobutyl phosphate and 5-amino-6-(D-ribitylamino)uracil
Step 1 of 2: 6,7-dimethyl-8-ribityllumazine synthase (EC 2.5.1.78). Genes: ribH (SAMN04489800_4387, A0A0J6GEJ6), ribH (SAMN04489800_1395, A0A0J6GJZ7)
  (2S)-2-hydroxy-3-oxobutyl phosphate + 5-amino-6-(D-ribitylamino)uracil = 6,7-dimethyl-8-(1-D-ribityl)lumazine + phosphate + 2 H2O + H(+) [RHEA:26152]

Pathway: riboflavin biosynthesis (cofactor biosynthesis) in Pseudomonas deceptionensis.
